Methionine Metabolism in Streptomyces scabrisporus DSM 41855
Subsystem of EMBL GEMs Streptomyces scabrisporus DSM 41855, a genome-scale metabolic model of Streptomyces scabrisporus DSM 41855. It holds 19 reactions and 13 genes.
The model file names no subsystems; reactions are grouped by the subsystem or pathway that their identifiers have in BiGG, VMH, KEGG or MetaCyc, so a group may be only a fragment of its pathway.

reaction | equation | compartment | EC | gene rule | PMID
Homoserine O trans acetylase | Acetyl-CoA + L-Homoserine <=> CoA + O Acetyl L homoserine | cytosol | 2.3.1.31 | WP_020552507.1 | -
O acetylhomoserine  thiol  lyase | Hydrogen sulfide + O Acetyl L homoserine => Acetate + H+ + L-Homocysteine | cytosol | 2.5.1.49 | WP_020557188.1 | -
Adenosylhomocysteinase | S-Adenosyl-L-homocysteine + H2O <=> Adenosine + L-Homocysteine | cytosol | 3.3.1.1 | WP_020557331.1 | -
Cystathionine beta synthase | L-Homocysteine + L-Serine => L-Cystathionine + H2O | cytosol | 4.2.1.22 | WP_020549364.1 | -
Cystathionine g lyase | L-Cystathionine + H2O => 2-Oxobutanoate + L-Cysteine + Ammonium | cytosol | 4.4.1.1 | WP_020557188.1 or WP_040876741.1 | -
Metb1 | L-Cysteine + O Acetyl L homoserine => Acetate + L-Cystathionine + H+ | cytosol | 2.5.1.48 | WP_020557188.1 | -
Cystathionine b-lyase | L-Cystathionine + H2O => L-Homocysteine + Ammonium + Pyruvate | cytosol | 4.4.1.8 | WP_020552508.1 or WP_020555010.1 or WP_040876741.1 | -
Homocysteine S-methyltransferase | S-Adenosyl-L-methionine + L-Homocysteine => S-Adenosyl-L-homocysteine + H+ + L-Methionine | cytosol | 2.1.1.10 | WP_026218027.1 | -
Methionine adenosyltransferase | ATP + H2O + L-Methionine => S-Adenosyl-L-methionine + Phosphate + Diphosphate | cytosol | 2.5.1.6 | WP_026218485.1 | -
Methionine g lyase | H2O + L-Methionine => 2-Oxobutanoate + Ammonium + Methanethiol | cytosol | 4.4.1.11 | WP_040876741.1 | -
Methionine oxidation (spontaneous) | Hydrogen peroxide + L-Methionine => H2O + L-Methionine Sulfoxide | cytosol | - | none (spontaneous) | -
L-methionine-S-oxide reductase | L-Methionine Sulfoxide + Reduced thioredoxin => H2O + L-Methionine + Oxidized thioredoxin | cytosol | 1.8.4.14 | WP_020551365.1 or WP_040876782.1 | -
Methionine oxidation 2 (spontaneous) | Hydrogen peroxide + L-Methionine => H2O + L-methionine-R-sulfoxide | cytosol | - | none (spontaneous) | -
L-methionine-R-sulfoxide reductase | L-methionine-R-sulfoxide + Reduced thioredoxin => H2O + L-Methionine + Oxidized thioredoxin | cytosol | 1.8.4.14 | WP_020549426.1 or WP_040876782.1 | -
Methionine synthase | 5-Methyltetrahydrofolate + L-Homocysteine => H+ + L-Methionine + 5,6,7,8-Tetrahydrofolate | cytosol | 2.1.1.13 | WP_020552055.1 | -
O-succinylhomoserine lyase (L-cysteine) | L-Cysteine + O-Succinyl-L-homoserine => L-Cystathionine + H+ + Succinate | cytosol | 2.5.1.48 | WP_020557188.1 | -
Homoserine O-succinyltransferase | L-Homoserine + Succinyl-CoA => CoA + O-Succinyl-L-homoserine | cytosol | 2.3.1.46 | - | -
O-succinylhomoserine lyase (H2S) | Hydrogen sulfide + O-Succinyl-L-homoserine => H+ + L-Homocysteine + Succinate | cytosol | 2.5.1.48 | WP_020557188.1 | -
O succinylhomoserine lyase  elimination   reversible | H2O + O-Succinyl-L-homoserine => 2-Oxobutanoate + H+ + Ammonium + Succinate | cytosol | 4.2.99.9 | WP_020557188.1 | -

Genes: WP_020557331.1, WP_020557188.1, WP_040876741.1, WP_020552508.1, WP_020555010.1, WP_020549364.1, WP_026218027.1, WP_020552507.1, WP_026218485.1, WP_020552055.1, WP_020551365.1, WP_040876782.1, WP_020549426.1